MapMan bin: Phytohormone action > abscisic acid > perception and signalling
Species: Chenopodium quinoa
Database: MapMan bin assignment (PLAZA 5.0)
Identifier: 11.1.2
Parent bin: Phytohormone action > abscisic acid
Child terms with annotated genes: Phytohormone action > abscisic acid > perception and signalling > receptor activities (33); Phytohormone action > abscisic acid > perception and signalling > signal transducer (AIP2) (2); Phytohormone action > abscisic acid > perception and signalling > signal transducer (KEG) (3); Phytohormone action > abscisic acid > perception and signalling > signal transducer (SDIR1) (4); Phytohormone action > abscisic acid > perception and signalling > perception modulator (ABAR) (2); Phytohormone action > abscisic acid > perception and signalling > perception modulator (SOAR) (2)

Phytohormone action > abscisic acid > perception and signalling > receptor activities (33):
AUR62009160, AUR62012310, AUR62018717, AUR62019345, AUR62022062, AUR62022950, AUR62025778, AUR62027689, AUR62027690, AUR62028211, AUR62030521, AUR62030771, AUR62031215, AUR62031216, AUR62031217, AUR62039519, AUR62039520, AUR62044383, LOC110683034, LOC110694425, LOC110699593, LOC110714112, LOC110714604, LOC110716232, LOC110718233,
LOC110721426, LOC110725164, LOC110726046, LOC110729135, LOC110730688, LOC110732540, LOC110735126, LOC110738134

Phytohormone action > abscisic acid > perception and signalling > signal transducer (AIP2) (2):
AUR62038076 AUR62038171

Phytohormone action > abscisic acid > perception and signalling > signal transducer (KEG) (3):
- AUR62026885
- LOC110697668 (E3 ubiquitin-protein ligase KEG-like)
- LOC110718373 (E3 ubiquitin-protein ligase KEG-like)

Phytohormone action > abscisic acid > perception and signalling > signal transducer (SDIR1) (4):
AUR62012119 AUR62020020 LOC110688383 LOC110722323

Phytohormone action > abscisic acid > perception and signalling > perception modulator (ABAR) (2):
AUR62024447, LOC110707283

Phytohormone action > abscisic acid > perception and signalling > perception modulator (SOAR) (2):
- AUR62032370
- AUR62024849
